RLN3: predicted functional interactions
Reactome functional interaction network. Organism: Homo sapiens.

RLN3 has a predicted functional interaction (classifier score) with INSL5 (0.94).